Purine nucleoside salvage in Legionella bozemanae

Class: Purine metabolism. Proteins placed by automatic annotation (unreviewed entries).

Other members. Genes: xapA (Lboz_2187, A0A0W0RR49)
